7,8-dihydroneopterin triphosphate biosynthesis in Prevotella aff. ruminicola Tc2-24

Class: Cofactor biosynthesis. Proteins placed by automatic annotation (unreviewed entries).

Sub-pathway: 7,8-dihydroneopterin triphosphate from GTP
Step 1 of 1: GTP cyclohydrolase I (EC 3.5.4.16). Genes: folE (SAMN04487850_1402, A0A1I0NWQ1)
  GTP + H2O = 7,8-dihydroneopterin 3'-triphosphate + formate + H(+) [RHEA:17473]
